One subsystem of KBase model GCF_000524555.1, a genome-scale metabolic model of Mesomycoplasma bovoculi M165/69: 3 reactions.
The model file names no subsystems; reactions are grouped by the subsystem or pathway that their identifiers have in BiGG, VMH, KEGG or MetaCyc, so a group may be only a fragment of its pathway.

- Isocitrate -> Succinate + Glyoxalate in the cytosol. isocitrate glyoxylate-lyase (succinate-forming) (EC 4.1.3.1), no gene assigned.
- NADP + Glycerate -> NADPH + H+ + Tartronate semialdehyde in the cytosol. (R)-Glycerate:NADP+ oxidoreductase (EC 1.1.1.60), no gene assigned.
- NADH + CO2 + NH3 + 5-10-Methylenetetrahydrofolate -> NAD + Glycine + Tetrahydrofolate in the cytosol. glycine synthase (EC 1.4.4.2, 1.8.1.4, 2.1.2.10), no gene assigned.

Subsystem: Glyoxylate and dicarboxylate metabolism